7,8-dihydroneopterin triphosphate biosynthesis in Prevotella micans F0438

Class: Cofactor biosynthesis. Proteins placed by automatic annotation (unreviewed entries).

Sub-pathway: 7,8-dihydroneopterin triphosphate from GTP
Step 1 of 1: GTP cyclohydrolase I (EC 3.5.4.16). Genes: folE (HMPREF9140_01905, H1Q4R7)
  GTP + H2O = 7,8-dihydroneopterin 3'-triphosphate + formate + H(+) [RHEA:17473]
